A KEGG organism pathway
Organism: Collimonas pratensis (Prokaryotes > Bacteria > Betaproteobacteria > Collimonas)
Genes are placed on KEGG's reference pathway by orthology. The organism may not use every step.

## Reaction sequence 1 (genes listed for only part of it)
1) Triacylglycerol => 1,2-Diacyl-sn-glycerol. Triacylglycerol + H2O <=> 1,2-Diacyl-sn-glycerol + Fatty acid (R02250, EC 3.1.1.3). Catalysed by triacylglycerol lipase: lip (CPter91_2029), lip (CPter91_2759).
2) 1,2-Diacyl-sn-glycerol => 1-Acylglycerol. 1,2-Diacyl-sn-glycerol + H2O <=> 1-Acylglycerol + Fatty acid (R02687, EC 3.1.1.3). Catalysed by triacylglycerol lipase: lip.
3) 1-Acylglycerol => Glycerol. Reaction R01351. No gene is listed for this step.

## Further reactions
* 1-Acyl-sn-glycerol 3-phosphate => Phosphatidate. Phosphatidate + CoA <=> 1-Acyl-sn-glycerol 3-phosphate + Acyl-CoA (R02241, EC 2.3.1.51). Catalysed by 1-acyl-sn-glycerol-3-phosphate acyltransferase: CPter91_0929, CPter91_4431.
* D-Glucose 1-phosphate => UDP-glucose. UTP + D-Glucose 1-phosphate <=> Diphosphate + UDP-glucose (R00289, EC 2.7.7.9). Catalysed by UTP---glucose-1-phosphate uridylyltransferase: CPter91_1878.
* Glycerol => sn-Glycerol 3-phosphate. ATP + Glycerol <=> ADP + sn-Glycerol 3-phosphate (R00847, EC 2.7.1.30). Catalysed by glycerol kinase: glpK (CPter91_0871).
* Acyl phosphate + sn-Glycerol 3-phosphate => 1-Acyl-sn-glycerol 3-phosphate. Acyl phosphate + sn-Glycerol 3-phosphate <=> 1-Acyl-sn-glycerol 3-phosphate + Orthophosphate (R12241, EC 2.3.1.275). Catalysed by acyl phosphate:glycerol-3-phosphate acyltransferase: plsY (CPter91_4390).
* 1,2-Diacyl-sn-glycerol => Phosphatidate. ATP + 1,2-Diacyl-sn-glycerol <=> ADP + Phosphatidate (R02240, EC 2.7.1.107). Catalysed by diacylglycerol kinase (ATP): CPter91_1485.
* 1,2-Diacyl-sn-glycerol => 3-D-Glucosyl-1,2-diacylglycerol. UDP-glucose + 1,2-Diacyl-sn-glycerol <=> UDP + 3-D-Glucosyl-1,2-diacylglycerol (R02689, EC 2.4.1.315). Catalysed by processive 1,2-diacylglycerol beta-glucosyltransferase: CPter91_5391.
* 3-D-Glucosyl-1,2-diacylglycerol => Diglucosyldiacylglycerol. 3-D-Glucosyl-1,2-diacylglycerol + UDP-glucose <=> Diglucosyldiacylglycerol + UDP (R04377, EC 2.4.1.315). Catalysed by processive 1,2-diacylglycerol beta-glucosyltransferase: CPter91_5391.
* Digalactosyl-diacylglycerol => 1,2-Diacyl-3-beta-D-galactosyl-sn-glycerol. Digalactosyl-diacylglycerol + H2O <=> 1,2-Diacyl-3-beta-D-galactosyl-sn-glycerol + D-Galactose (R04470, EC 3.2.1.22). Catalysed by alpha-galactosidase: CPter91_4517, rafA (CPter91_5272).
* 1,2-Diacyl-sn-glycerol => 1,2-Diacyl-3-alpha-D-glucosyl-sn-glycerol. UDP-glucose + 1,2-Diacyl-sn-glycerol <=> UDP + 1,2-Diacyl-3-alpha-D-glucosyl-sn-glycerol (R10850, EC 2.4.1.337). Catalysed by 1,2-diacylglycerol 3-alpha-glucosyltransferase/glucuronosyltransferase: CPter91_2312.
* D-Glyceraldehyde <=> D-Glycerate. D-Glyceraldehyde + NAD+ + H2O <=> D-Glycerate + NADH + H+ (R01752, EC 1.2.1.3). Catalysed by aldehyde dehydrogenase (NAD+): CPter91_0027, CPter91_0400.
* D-Glycerate => 2-Phospho-D-glycerate. D-Glycerate + ATP <=> 2-Phospho-D-glycerate + ADP (R08572, EC 2.7.1.165). Catalysed by glycerate 2-kinase: CPter91_4284.
* Glycerol <=> D-Glyceraldehyde. Glycerol + NADP+ <=> D-Glyceraldehyde + NADPH + H+ (R01041, EC 1.1.1.2). Catalysed by alcohol dehydrogenase (NADP+): CPter91_3730.
* Acyl-[acyl-carrier protein] => Acyl phosphate. Acyl-[acyl-carrier protein] + Orthophosphate <=> Acyl phosphate + Acyl-carrier protein (R12240, EC 2.3.1.274). Catalysed by phosphate acyltransferase: plsX (CPter91_1664).

Name of this pathway: Glycerolipid metabolism - Collimonas pratensis
KEGG pathway cpra00561
Class: Metabolism > Lipid metabolism
